Lysine degradation in Marinobacter sp. BSs20148
Subsystem of Path2Models BMID000000142229, a genome-scale metabolic model of Marinobacter sp. BSs20148. It holds 8 reactions and 14 genes.
The model assigns no subsystems; reactions are grouped by the KEGG pathway of their KEGG reaction, so a group may be only a fragment of its pathway. Arrows are two-way because the pipeline did not curate directions.

1. (S)-3-Hydroxybutanoyl-CoA hydro-lyase, EC 4.2.1.-, 4.2.1.116, 4.2.1.17, 4.2.1.55
   H2O + crotonoyl-CoA(4-) <-> (S)-3-hydroxybutanoyl-CoA(4-)  (intracellular)
   Genes: MRBBS_1699 or MRBBS_3293

2. (S)-3-Hydroxybutanoyl-CoA:NAD+ oxidoreductase, EC 1.1.1.157, 1.1.1.211, 1.1.1.35
   H(+) + NADH(2-) + acetoacetyl-CoA(4-) <-> (S)-3-hydroxybutanoyl-CoA(4-) + NAD(+)  (intracellular)
   Genes: MRBBS_1699 or MRBBS_3168 or MRBBS_3295

3. 4-Trimethylammoniobutanal:NAD+ 1-oxidoreductase, EC 1.2.1.3, 1.2.1.47
   H2O + NAD(+) + 4-trimethylammoniobutanal <-> 2 H(+) + NADH(2-) + 4-(trimethylammonio)butanoate  (intracellular)
   Genes: MRBBS_1100

4. Butanoyl-CoA:(acceptor) 2,3-oxidoreductase, EC 1.3.1.44, 1.3.8.1, 1.3.99.2
   H(+) + NADH(2-) + crotonoyl-CoA(4-) <-> butanoyl-CoA + NAD(+)  (intracellular)
   Genes: MRBBS_3603 or MRBBS_3712

5. Acetyl-CoA:acetyl-CoA C-acetyltransferase, EC 2.3.1.16, 2.3.1.9
   CoA + acetoacetyl-CoA(4-) <-> 2 acetyl-CoA(4-)  (intracellular)
   Genes: MRBBS_2574 or MRBBS_3167 or MRBBS_3171 or MRBBS_3216

6. 2-Oxoadipate:lipoamde 2-oxidoreductase(decarboxylating and acceptor-succinylating), EC 1.2.4.2
   2 H(+) + 2-oxoadipate(2-) + Enzyme N6-(lipoyl)lysine <-> CO(2) + [Dihydrolipoyllysine-residue succinyltransferase] S-glutaryldihydrolipoyllysine  (intracellular)
   Genes: MRBBS_1708

7. Glutaryl-CoA:dihydrolipoamide S-succinyltransferase, EC 2.3.1.61
   dihydrolipoylprotein + glutaryl-CoA(5-) <-> CoA + [Dihydrolipoyllysine-residue succinyltransferase] S-glutaryldihydrolipoyllysine  (intracellular)
   Genes: MRBBS_1709

8. Glutaryl-CoA:(acceptor) 2,3-oxidoreductase (decarboxylating), EC 1.3.8.6, 1.3.99.7
   CO(2) + crotonoyl-CoA(4-) + a reduced electron-transfer flavoprotein <-> Electron-transferring flavoprotein + glutaryl-CoA(5-)  (intracellular)
   Genes: MRBBS_0327